A KEGG organism pathway
Organism: Streptococcus rubneri (Prokaryotes > Bacteria > Bacilli > Streptococcus)
The steps and any description are KEGG's general ones. This genome's genes are matched to them by orthology.
Only part of this genome's gene assignments is listed here.

[Reactions]
* Prephenate => 3-(4-Hydroxyphenyl)pyruvate. Prephenate + NAD+ <=> 3-(4-Hydroxyphenyl)pyruvate + CO2 + NADH + H+ (R01728, EC 1.3.1.12). Catalysed by prephenate dehydrogenase: LPB404_06440.

Name of this pathway: Novobiocin biosynthesis - Streptococcus rubneri
KEGG pathway srun00401
Class: Metabolism > Biosynthesis of other secondary metabolites
